Murein Biosynthesis in Thermoflexus hugenholtzii JAD2
Subsystem of EMBL GEMs Thermoflexus hugenholtzii JAD2, a genome-scale metabolic model of Thermoflexus hugenholtzii JAD2. It holds 3 reactions and 2 genes.
The model file names no subsystems; reactions are grouped by the subsystem or pathway that their identifiers have in BiGG, VMH, KEGG or MetaCyc, so a group may be only a fragment of its pathway.

- 2 Undecaprenyl-diphospho-N-acetylmuramoyl-(N-acetylglucosamine)-L-ala-D-glu-meso-2,6-diaminopimeloyl-D-ala-D-ala [cytosol] -> 2 H+ [cytosol] + 2 Undecaprenyl diphosphate [cytosol] + Two linked disacharide pentapeptide murein units (uncrosslinked, middle of chain) [periplasm]. Murein polymerizing transglycosylase, encoded by CFB18_RS06350 or WP_088571849.1.
- H2O + Two linked disacharide pentapeptide murein units (uncrosslinked, middle of chain) -> D-Alanyl-D-alanine + Two linked disacharide pentapeptide and tripeptide murein units (uncrosslinked, middle of chain) in the periplasm. Murein L,D-carboxypeptidase (murein5p5p) (periplasm) (EC 3.4.17.13), no gene assigned.
- H2O + Two linked disacharide pentapeptide and tripeptide murein units (uncrosslinked, middle of chain) -> D-Alanine + Two linked disacharide tetrapeptide and tripeptide murein units (uncrosslinked, middle of chain) in the periplasm. Murein D,D-carboxypeptidase (murein5p3p) (periplasm) (EC 3.4.16.4), no gene assigned.